Pathway: beta-Alanine metabolism - Varroa jacobsoni
KEGG pathway vja00410
Organism: Varroa jacobsoni (Eukaryotes > Animals > other Arthropods > Chelicerates)
Projected from a reference pathway through KEGG orthologs, so not all of it need apply to this organism.
Class: Metabolism > Metabolism of other amino acids

## Pyrimidine degradation, uracil => beta-alanine, thymine => 3-aminoisobutanoate (module M00046, complete in this genome)
(1) Uracil <=> 5,6-Dihydrouracil. 5,6-Dihydrouracil + NADP+ <=> Uracil + NADPH + H+ (R00978, EC 1.3.1.2). Catalysed by dihydropyrimidine dehydrogenase (NADP+): su(r) (111262198).
(2) 5,6-Dihydrouracil <=> 3-Ureidopropionate. 5,6-Dihydrouracil + H2O <=> 3-Ureidopropionate (R02269, EC 3.5.2.2). Catalysed by dihydropyrimidinase: CRMP (111258929).
(3) 3-Ureidopropionate <=> beta-Alanine. 3-Ureidopropionate + H2O <=> beta-Alanine + CO2 + Ammonia (R00905, EC 3.5.1.6). Catalysed by beta-ureidopropionase: pyd3 (111271350).
(4) New starting compound: Thymine => (R)-5,6-Dihydrothymine. (R)-5,6-Dihydrothymine + NADP+ <=> Thymine + NADPH + H+ (R01415, EC 1.3.1.2). Catalysed by dihydropyrimidine dehydrogenase (NADP+): su(r).
(5) (R)-5,6-Dihydrothymine => (R)-3-Ureidoisobutyrate. (R)-5,6-Dihydrothymine + H2O <=> (R)-3-Ureidoisobutyrate (R03055, EC 3.5.2.2). Catalysed by dihydropyrimidinase: CRMP.
(6) (R)-3-Ureidoisobutyrate => (R)-3-Amino-2-methylpropanoate. (R)-3-Ureidoisobutyrate + H2O <=> (R)-3-Amino-2-methylpropanoate + CO2 + Ammonia (R04666, EC 3.5.1.6). Catalysed by beta-ureidopropionase: pyd3.

## Malonate semialdehyde pathway, propanoyl-CoA => acetyl-CoA (module M00013, partly present)
(1) Propanoyl-CoA <=> Propenoyl-CoA. Electron-transferring flavoprotein + Propanoyl-CoA <=> Reduced electron-transferring flavoprotein + Propenoyl-CoA (R04432, EC 1.3.8.1). Catalysed by butyryl-CoA dehydrogenase: 111271955, Arc42 (111273009). Alternatively: Propanoyl-CoA + Oxygen <=> Propenoyl-CoA + Hydrogen peroxide (R12356, EC 1.3.3.6). Catalysed by acyl-CoA oxidase: 111263063, ACOX1 (111264924).
(2) Propenoyl-CoA <=> 3-Hydroxypropionyl-CoA. 3-Hydroxypropionyl-CoA <=> Propenoyl-CoA + H2O (R03045, EC 4.2.1.17). Catalysed by enoyl-CoA hydratase: 111267818; enoyl-CoA hydratase / long-chain 3-hydroxyacyl-CoA dehydrogenase: Mtpalpha (111259811).
(3) 3-Hydroxypropionyl-CoA <=> 3-Hydroxypropanoate. 3-Hydroxypropanoate + CoA <=> 3-Hydroxypropionyl-CoA + H2O (R03158, EC 3.1.2.4). Catalysed by 3-hydroxyisobutyryl-CoA hydrolase: Hibch (111271986).
(4) 3-Hydroxypropanoate <=> 3-Oxopropanoate. Reaction R01608. No gene is listed for this step.
(5) 3-Oxopropanoate => Acetyl-CoA. 3-Oxopropanoate + CoA + NAD+ <=> Acetyl-CoA + CO2 + NADH + H+ (R00705, EC 1.2.1.18, 1.2.1.27). Catalysed by malonate-semialdehyde dehydrogenase (acetylating) / methylmalonate-semialdehyde dehydrogenase: 111258619. Alternatively: 3-Oxopropanoate + CoA + NADP+ <=> Acetyl-CoA + CO2 + NADPH + H+ (R00706, EC 1.2.1.18). Catalysed by malonate-semialdehyde dehydrogenase (acetylating) / methylmalonate-semialdehyde dehydrogenase: 111258619.

## Further reactions
  beta-Alanine <=> 3-Oxopropanoate. beta-Alanine + 2-Oxoglutarate <=> 3-Oxopropanoate + L-Glutamate (R00908, EC 2.6.1.19). Catalysed by 4-aminobutyrate aminotransferase / (S)-3-amino-2-methylpropionate transaminase: Gabat (111265440).
  Carnosine => beta-Alanine + L-Histidine. Carnosine + H2O <=> beta-Alanine + L-Histidine (R01166, EC 3.4.13.18). Catalysed by cytosolic nonspecific dipeptidase: 111268095.
  L-Aspartate => beta-Alanine. L-Aspartate <=> beta-Alanine + CO2 (R00489, EC 4.1.1.15). Catalysed by glutamate decarboxylase: Gad1 (111266776).
  Malonyl-CoA => Acetyl-CoA. Malonyl-CoA <=> Acetyl-CoA + CO2 (R00233, EC 4.1.1.9). Catalysed by malonyl-CoA decarboxylase: 111263835.
  3-Aminopropanal => beta-Alanine. 3-Aminopropanal + NAD+ + H2O <=> beta-Alanine + NADH + H+ (R00904, EC 1.2.1.3, 1.2.1.5). Catalysed by aldehyde dehydrogenase (NAD+): 111261316, 111272954, Aldh (111267446); aldehyde dehydrogenase (NAD(P)+): 111267564; aldehyde dehydrogenase family 7 member A1: Aldh7A1 (111266963).
  4-Aminobutyraldehyde => 4-Aminobutanoate. 4-Aminobutyraldehyde + NAD+ + H2O <=> 4-Aminobutanoate + NADH + H+ (R02549, EC 1.2.1.3). Catalysed by aldehyde dehydrogenase (NAD+): 111261316, 111272954, Aldh; aldehyde dehydrogenase family 7 member A1: Aldh7A1.

## Modules complete in this genome
  Pyrimidine degradation, uracil => beta-alanine, thymine => 3-aminoisobutanoate (M00046)
